L-valine biosynthesis in Ambrosia artemisiifolia

Class: Amino-acid biosynthesis. Proteins placed by automatic annotation (unreviewed entries).

Sub-pathway: L-valine from pyruvate
Step 1 of 4: acetolactate synthase (EC 2.2.1.6). Genes: ahas (A0A4P8PJ60)
  2 pyruvate + H(+) = (2S)-2-acetolactate + CO2 [RHEA:25249]
